L-tryptophan degradation via kynurenine pathway in Paraburkholderia atlantica

Class: Amino-acid degradation. Proteins placed by automatic annotation (unreviewed entries).

Sub-pathway: L-kynurenine from L-tryptophan
Step 1 of 2: tryptophan 2,3-dioxygenase (EC 1.13.11.11). Genes: kynA (HDG40_005915, A0A6I1Q3J6)
  L-tryptophan + O2 = N-formyl-L-kynurenine [RHEA:24536]
Step 2 of 2: arylformamidase (EC 3.5.1.9). Genes: kynB (HDG40_005913, A0A6I1Q612)
  N-formyl-L-kynurenine + H2O = L-kynurenine + formate + H(+) [RHEA:13009]
